UMP biosynthesis via salvage pathway in Corynebacterium uterequi

Class: Pyrimidine metabolism. Proteins placed by automatic annotation (unreviewed entries).

Sub-pathway: UMP from uracil
Step 1 of 1: uracil phosphoribosyltransferase (EC 2.4.2.9). Genes: upp (CUTER_02360, A0A0G3HH40)
  UMP + diphosphate = 5-phospho-alpha-D-ribose 1-diphosphate + uracil [RHEA:13017]
